A KEGG organism pathway
Organism: Parasphingopyxis algicola (Prokaryotes > Bacteria > Alphaproteobacteria > Parasphingopyxis)
Derived from the reference map by orthology, which does not show that the pathway is active here.

## Genes
- rpoD (HFP57_03735): RNA polymerase sigma factor RpoD [K03086]
- rpoN (HFP57_09975): RNA polymerase factor sigma-54 [K03092]

This pathway is Flagellar assembly - Parasphingopyxis algicola.
KEGG pathway palg02040
Class: Cellular Processes > Cell motility
